One subsystem of Path2Models BMID000000140659, a genome-scale metabolic model of Ruegeria sp. (strain TM1040): 11 reactions and 15 genes.
The model assigns no subsystems; reactions are grouped by the KEGG pathway of their KEGG reaction, so a group may be only a fragment of its pathway. Arrows are two-way because the pipeline did not curate directions.

- H(+) + NADH(2-) + (2E)-Octadecenoyl-[acp] ⇌ Octadecanoyl-[acyl-carrier protein] + NAD(+) in the intracellular. R07765 (EC 1.3.1.93), encoded by TM1040_0180 or TM1040_1147.
- H2O + (2E)-Octadecenoyl-[acp] ⇌ 3-Hydroxyoctadecanoyl-[acp] in the intracellular. R07764 (EC 4.2.1.134), encoded by TM1040_1405.
- H(+) + 3-Oxostearoyl-[acp] + NADPH ⇌ 3-Hydroxyoctadecanoyl-[acp] + NADP(+) in the intracellular. R07763 (EC 1.1.1.100), encoded by TM1040_1051 or TM1040_1803.
- H(+) + 3-oxooctadecanoyl-CoA(4-) + NADPH ⇌ 3-hydroxyoctadecanoyl-CoA(4-) + NADP(+) in the intracellular. R07759 (EC 1.1.1.-, 1.1.1.211, 1.1.1.330), encoded by TM1040_1051 or TM1040_1803.
- CO(2) + 3-Oxostearoyl-[acp] + holo-[acyl-carrier protein] ⇌ carboxyacetyl-[acyl-carrier protein] + palmitoyl-[acyl-carrier protein] in the intracellular. R07762 (EC 2.3.1.179, 2.3.1.199, 2.3.1.41), encoded by TM1040_1054 or TM1040_0181.
- H2O + (2E,6Z,9Z,12Z,15Z,18Z)-Tetracosahexa-2,6,9,12,15,18-enoyl-CoA ⇌ (6Z,9Z,12Z,15Z,18Z)-3-Hydroxytetracosapenta-6,9,12,15,18-enoyl-CoA in the intracellular. R07951 (EC 4.2.1.-), encoded by TM1040_1562.
- H2O + palmitoyl-CoA ⇌ H(+) + palmitate + CoA in the intracellular. Palmitoyl-CoA hydrolase (EC 3.1.2.2, 3.1.2.22), encoded by TM1040_0858 or TM1040_2269 or TM1040_0113 or TM1040_2789 or TM1040_3271.
- H2O + stearoyl-CoA(4-) ⇌ H(+) + CoA + stearate in the intracellular. Stearoyl-CoA hydrolase (EC 3.1.2.2, 3.1.2.20), encoded by TM1040_2269.
- H2O + (2E,6Z,9Z,12Z,15Z,18Z,21Z)-Tetracosahepta-2,6,9,12,15,18,21-enoyl- CoA ⇌ (6Z,9Z,12Z,15Z,18Z,21Z)-3-Hydroxytetracosahexa-6,9,12,15,18,21- enoyl-CoA in the intracellular. R07935 (EC 4.2.1.-, 4.2.1.74), encoded by TM1040_1562.
- 2 H(+) + 2 ferrocytochrome b5 + stearoyl-CoA(4-) + dioxygen ⇌ 2 ferricytochrome b5 + 2 H2O + oleoyl-CoA(4-) in the intracellular. steroyl-CoA,hydrogen-donor:oxygen oxidoreductase (EC 1.14.19.1), encoded by MetaCyc_GHCT_1010_MONOMER or MetaCyc_GHCT_2222_MONOMER.
- H2O + oleoyl-CoA(4-) ⇌ H(+) + CoA + oleate in the intracellular. Oleoyl-CoA hydrolase (EC 3.1.2.-, 3.1.2.2, 3.1.2.20), encoded by TM1040_2269.

Genes: TM1040_0180, TM1040_1147, TM1040_1405, TM1040_1054, TM1040_0181, TM1040_1051, TM1040_1803, TM1040_1562, TM1040_0858, TM1040_2269, TM1040_0113, TM1040_2789, TM1040_3271, MetaCyc_GHCT_1010_MONOMER, MetaCyc_GHCT_2222_MONOMER

Subsystem: Biosynthesis of unsaturated fatty acids